MapMan bin: Cell cycle organisation > cytokinesis > cell-plate formation > cell plate maturation factor (AIR9)
Species: Amborella trichopoda
Database: MapMan bin assignment (PLAZA 5.0)
Identifier: 13.4.2.5
Parent bin: Cell cycle organisation > cytokinesis > cell-plate formation

Genes assigned to this bin (1):
- ATR0165G006
